# Pentose phosphate pathway - Lachnoanaerobaculum gingivalis
KEGG pathway lgg00030
Organism: Lachnoanaerobaculum gingivalis (Prokaryotes > Bacteria > Clostridia > Lachnoanaerobaculum)
Projected from a reference pathway through KEGG orthologs, so not all of it need apply to this organism.
Class: Metabolism > Carbohydrate metabolism

[Pentose phosphate pathway, non-oxidative phase, fructose-6P => ribose-5P (module M00007, complete in this genome)]
1. D-Fructose 6-phosphate + D-Glyceraldehyde 3-phosphate <=> D-Erythrose 4-phosphate + D-Xylulose 5-phosphate (R01067, EC 2.2.1.1). Catalysed by transketolase: tkt (QJR73_07545).
2. D-Erythrose 4-phosphate + D-Fructose 6-phosphate <=> Sedoheptulose 7-phosphate + D-Glyceraldehyde 3-phosphate. Sedoheptulose 7-phosphate + D-Glyceraldehyde 3-phosphate <=> D-Erythrose 4-phosphate + D-Fructose 6-phosphate (R08575, EC 2.2.1.2). Catalysed by transaldolase: fsa (QJR73_07555).
3. Sedoheptulose 7-phosphate + D-Glyceraldehyde 3-phosphate <=> D-Ribose 5-phosphate + D-Xylulose 5-phosphate (R01641, EC 2.2.1.1). Catalysed by transketolase: tkt.
4. D-Xylulose 5-phosphate <=> D-Ribulose 5-phosphate. D-Ribulose 5-phosphate <=> D-Xylulose 5-phosphate (R01529, EC 5.1.3.1). Catalysed by ribulose-phosphate 3-epimerase: rpe (QJR73_03530).
5. D-Ribulose 5-phosphate <=> D-Ribose 5-phosphate. D-Ribose 5-phosphate <=> D-Ribulose 5-phosphate (R01056, EC 5.3.1.6). Catalysed by ribose 5-phosphate isomerase B: rpiB (QJR73_01130), QJR73_11660.

[Pentose phosphate pathway (Pentose phosphate cycle) (module M00004, partly present)]
1. beta-D-Glucose 6-phosphate => D-Glucono-1,5-lactone 6-phosphate. Reaction R02736 or R10907. No gene is listed for this step.
2. D-Glucono-1,5-lactone 6-phosphate => 6-Phospho-D-gluconate. D-Glucono-1,5-lactone 6-phosphate + H2O <=> 6-Phospho-D-gluconate (R02035, EC 3.1.1.31). Catalysed by 6-phosphogluconolactonase: QJR73_02110.
3. 6-Phospho-D-gluconate => D-Ribulose 5-phosphate. Reaction R01528 or R10221. No gene is listed for this step.
4. D-Ribulose 5-phosphate <=> D-Xylulose 5-phosphate. Reaction R01529 (rpe), as in step 4 of module M00007.
5. From the product of step 3: D-Ribulose 5-phosphate <=> D-Ribose 5-phosphate. Reaction R01056 (rpiB, QJR73_11660), as in step 5 of module M00007.
6. D-Ribose 5-phosphate + D-Xylulose 5-phosphate <=> Sedoheptulose 7-phosphate + D-Glyceraldehyde 3-phosphate. Reaction R01641 (tkt), as in step 3 of module M00007.
7. Sedoheptulose 7-phosphate + D-Glyceraldehyde 3-phosphate <=> D-Erythrose 4-phosphate + D-Fructose 6-phosphate. Reaction R08575 (fsa), as in step 2 of module M00007.
8. D-Erythrose 4-phosphate + D-Xylulose 5-phosphate <=> D-Fructose 6-phosphate + D-Glyceraldehyde 3-phosphate. Reaction R01067 (tkt), as in step 1 of module M00007.
9. D-Fructose 6-phosphate <=> alpha-D-Glucose 6-phosphate. alpha-D-Glucose 6-phosphate <=> D-Fructose 6-phosphate (R13199, EC 5.3.1.9). Catalysed by glucose-6-phosphate isomerase: QJR73_14365.
10. alpha-D-Glucose 6-phosphate <=> beta-D-Glucose 6-phosphate (R02739, EC 5.3.1.9). Catalysed by glucose-6-phosphate isomerase: QJR73_14365.

[Formaldehyde assimilation, ribulose monophosphate pathway (module M00345, partly present)]
1. D-Ribulose 5-phosphate + Formaldehyde <=> D-arabino-Hex-3-ulose 6-phosphate. Reaction R05338. No gene is listed for this step.
2. D-arabino-Hex-3-ulose 6-phosphate <=> D-Fructose 6-phosphate. Reaction R05339. No gene is listed for this step.
3. D-Fructose 6-phosphate => D-Fructose 1,6-bisphosphate. ATP + D-Fructose 6-phosphate <=> ADP + D-Fructose 1,6-bisphosphate (R00756, EC 2.7.1.11). Catalysed by 6-phosphofructokinase 1: pfkA (QJR73_12870); ATP-dependent phosphofructokinase / diphosphate-dependent phosphofructokinase: QJR73_08085, QJR73_13980.
4. D-Fructose 1,6-bisphosphate <=> D-Glyceraldehyde 3-phosphate. D-Fructose 1,6-bisphosphate <=> Glycerone phosphate + D-Glyceraldehyde 3-phosphate (R01068, EC 4.1.2.13). Catalysed by fructose-bisphosphate aldolase, class II: fba (QJR73_05230), QJR73_11205, QJR73_11695.

[Further reactions]
  2-Dehydro-3-deoxy-6-phospho-D-gluconate <=> D-Glyceraldehyde 3-phosphate + Pyruvate (R05605, EC 4.1.2.14). Catalysed by 2-dehydro-3-deoxyphosphogluconate aldolase / (4S)-4-hydroxy-2-oxoglutarate aldolase: QJR73_09915.
  D-Ribose 5-phosphate <=> 5-Phospho-alpha-D-ribose 1-diphosphate. ATP + D-Ribose 5-phosphate <=> AMP + 5-Phospho-alpha-D-ribose 1-diphosphate (R01049, EC 2.7.6.1). Catalysed by ribose-phosphate pyrophosphokinase: QJR73_02345, QJR73_07190.
  2-Dehydro-3-deoxy-D-gluconate => 2-Dehydro-3-deoxy-6-phospho-D-gluconate. ATP + 2-Dehydro-3-deoxy-D-gluconate <=> ADP + 2-Dehydro-3-deoxy-6-phospho-D-gluconate (R01541, EC 2.7.1.45). Catalysed by 2-dehydro-3-deoxygluconokinase: QJR73_07645, QJR73_09910.
  D-Fructose 6-phosphate <=> D-Fructose 1,6-bisphosphate. Diphosphate + D-Fructose 6-phosphate <=> Orthophosphate + D-Fructose 1,6-bisphosphate (R00764, EC 2.7.1.90). Catalysed by ATP-dependent phosphofructokinase / diphosphate-dependent phosphofructokinase: QJR73_08085, QJR73_13980.
  D-Fructose 1,6-bisphosphate => D-Fructose 6-phosphate. D-Fructose 1,6-bisphosphate + H2O <=> D-Fructose 6-phosphate + Orthophosphate (R00762, EC 3.1.3.11). Catalysed by fructose-1,6-bisphosphatase III: QJR73_05300.
  alpha-D-Glucose 6-phosphate <=> beta-D-Fructose 6-phosphate (R02740, EC 5.3.1.9). Catalysed by glucose-6-phosphate isomerase: QJR73_14365.
  D-Ribose <=> D-Ribose 5-phosphate. ATP + D-Ribose <=> ADP + D-Ribose 5-phosphate (R01051, EC 2.7.1.15). Catalysed by ribokinase: QJR73_00050.
  alpha-D-Ribose 1-phosphate <=> D-Ribose 5-phosphate (R01057, EC 5.4.2.2, 5.4.2.7). Catalysed by phosphoglucomutase: QJR73_03735; phosphopentomutase: QJR73_07455.
  2-Deoxy-D-ribose 1-phosphate <=> 2-Deoxy-D-ribose 5-phosphate (R02749, EC 5.4.2.7). Catalysed by phosphopentomutase: QJR73_07455.
  2-Deoxy-D-ribose 5-phosphate <=> D-Glyceraldehyde 3-phosphate. 2-Deoxy-D-ribose 5-phosphate <=> D-Glyceraldehyde 3-phosphate + Acetaldehyde (R01066, EC 4.1.2.4). Catalysed by deoxyribose-phosphate aldolase: deoC (QJR73_07465).
  Deoxyribose <=> 2-Deoxy-D-ribose 5-phosphate. 2-Deoxy-D-ribose 5-phosphate + ADP <=> Deoxyribose + ATP (R02750, EC 2.7.1.15). Catalysed by ribokinase: QJR73_00050.

[Modules complete in this genome]
  Glucuronate degradation, glucuronate => pyruvate + glyceraldehyde-3P (M00061)
  PRPP biosynthesis, ribose-5P => PRPP (M00005)
  Pentose phosphate pathway, non-oxidative phase, fructose-6P => ribose-5P (M00007)
  Galacturonate degradation, bacteria, galacturonate => pyruvate + glyceraldehyde-3P (M00631)
